ADP-L-glycero-beta-D-manno-heptose biosynthesis in Dickeya aquatica

Class: Nucleotide-sugar biosynthesis. Proteins placed by automatic annotation (unreviewed entries).

Sub-pathway: ADP-L-glycero-beta-D-manno-heptose from D-glycero-beta-D-manno-heptose 7-phosphate
Step 1 of 4: D-glycero-beta-D-manno-heptose-7-phosphate kinase (EC 2.7.1.167); D-glycero-beta-D-manno-heptose 1-phosphate adenylyltransferase (EC 2.7.7.70). Genes: rfaE (DAQ1742_03570, A0A375AFI4)
  D-glycero-beta-D-manno-heptose 7-phosphate + ATP = D-glycero-beta-D-manno-heptose 1,7-bisphosphate + ADP + H(+) [RHEA:27473]
  D-glycero-beta-D-manno-heptose 1-phosphate + ATP + H(+) = ADP-D-glycero-beta-D-manno-heptose + diphosphate [RHEA:27465]
Step 4 of 4: ADP-glyceromanno-heptose 6-epimerase (EC 5.1.3.20). Genes: rfaD (DAQ1742_00232, A0A375A5T0)
  ADP-D-glycero-beta-D-manno-heptose = ADP-L-glycero-beta-D-manno-heptose [RHEA:17577]
